One subsystem of Roseitalea-porphyridii (paromita98/RECONSTRUCTION-OF-GENOME-SCALE-METABOLIC-MODEL), a genome-scale metabolic model of Roseitalea porphyridii: 31 reactions and 11 genes.

1. ATP phosphohydrolase (protein-secreting), EC 7.1.2.2, 3.6.3.14
   H2O + ATP -> Phosphate + H+ + ADP  (cytosol)
   Genes: NZ_CP036532_1_3359788_3361308 or NZ_CP036532_1_3384736_3383213 or NZ_CP036532_1_2027939_2026866 or NZ_CP036532_1_2214343_2213303 or NZ_CP036532_1_268346_266868 or NZ_CP036532_1_2923051_2921999 or NZ_CP036532_1_2980533_2982134 or NZ_CP036532_1_407909_407160 or NZ_CP036532_1_642434_641370

2. UTP phosphohydrolase, EC 3.6.1.15
   H2O + UTP -> Phosphate + H+ + UDP  (cytosol)

3. Adenosine 5'-monophosphate phosphohydrolase, EC 3.1.3.5
   H2O + AMP -> Phosphate + Adenosine  (cytosol)
   Genes: NZ_CP036532_1_3005524_3003995

4. GTP phosphohydrolase (vesicle-releasing), EC 3.6.1.15
   H2O + GTP -> Phosphate + H+ + GDP  (cytosol)

5. Cytidine-5'-monophosphate phosphohydrolase, EC 3.1.3.5
   H2O + CMP -> Phosphate + Cytidine  (cytosol)
   Genes: NZ_CP036532_1_3005524_3003995

6. UTP:ammonia ligase(ADP-forming), EC 6.3.4.2
   NH3 + ATP + UTP -> Phosphate + 2 H+ + ADP + CTP  (cytosol)
   Genes: NZ_CP036532_1_1956118_1954496

7. CTP phosphohydrolase, EC 3.6.1.15
   H2O + CTP -> Phosphate + H+ + CDP  (cytosol)

8. UTP:L-glutamine amido-ligase (ADP-forming), EC 6.3.4.2
   H2O + ATP + L-Glutamine + UTP -> Phosphate + 2 H+ + ADP + L-Glutamate + CTP  (cytosol)
   Genes: NZ_CP036532_1_1956118_1954496

9. Thiamin diphosphate phosphohydrolase, EC 3.6.1.15
   H2O + TPP -> Phosphate + 2 H+ + Thiamine phosphate  (cytosol)

10. ITP phosphohydrolase, EC 3.6.1.15
   H2O + ITP -> Phosphate + H+ + IDP  (cytosol)

11. Uridine 5'-monophosphate phosphohydrolase, EC 3.1.3.5
   H2O + UMP -> Phosphate + Uridine  (cytosol)
   Genes: NZ_CP036532_1_3005524_3003995

12. Inosine 5'-monophosphate phosphohydrolase, EC 3.1.3.5
   H2O + IMP -> Phosphate + Inosine  (cytosol)
   Genes: NZ_CP036532_1_3005524_3003995

13. Guanosine 5'-monophosphate phosphohydrolase, EC 3.1.3.5
   H2O + GMP -> Phosphate + Guanosine  (cytosol)
   Genes: NZ_CP036532_1_3005524_3003995

14. Thymidylate 5'-phosphohydrolase, EC 3.1.3.5
   H2O + dTMP -> Phosphate + Thymidine  (cytosol)
   Genes: NZ_CP036532_1_3005524_3003995

15. 2'-Deoxycytidine 5'-monophosphate phosphohydrolase, EC 3.1.3.5
   H2O + dCMP -> Phosphate + Deoxycytidine  (cytosol)
   Genes: NZ_CP036532_1_3005524_3003995

16. 2'-Deoxyguanosine 5'-monophosphate phosphohydrolase, EC 3.1.3.5
   H2O + dGMP -> Phosphate + Deoxyguanosine  (cytosol)
   Genes: NZ_CP036532_1_3005524_3003995

17. 2'-Deoxyadenosine 5'-monophosphate phosphohydrolase, EC 3.1.3.5
   H2O + dAMP -> Phosphate + Deoxyadenosine  (cytosol)
   Genes: NZ_CP036532_1_3005524_3003995

18. 2'-Deoxyuridine 5'-monophosphate phosphohydrolase, EC 3.1.3.5
   H2O + dUMP -> Phosphate + Deoxyuridine  (cytosol)
   Genes: NZ_CP036532_1_3005524_3003995

19. NTP phosphohydrolase, EC 3.6.1.15
   H2O + NTP -> Phosphate + H+ + NDP  (cytosol)

20. Nicotinamide ribonucleotide phosphohydrolase, EC 3.1.3.5
   H2O + Nicotinamide ribonucleotide -> Phosphate + N-Ribosylnicotinamide  (cytosol)
   Genes: NZ_CP036532_1_3005524_3003995

21. dUTP nucleotidohydrolase, EC 3.6.1.15
   H2O + dUTP -> Phosphate + H+ + dUDP  (cytosol)

22. Xanthosine 5'-phosphate phosphohydrolase, EC 3.1.3.5
   H2O + XMP -> Phosphate + Xanthosine  (cytosol)
   Genes: NZ_CP036532_1_3005524_3003995

23. Nicotinate D-ribonucleotide phosphohydrolase, EC 3.1.3.5
   H2O + Nicotinate ribonucleotide -> Phosphate + Nicotinate D-ribonucleoside  (cytosol)
   Genes: NZ_CP036532_1_3005524_3003995

24. 5'-ribonucleotide phosphohydrolase, EC 3.1.3.5
   H2O + 5'-Ribonucleotide -> Phosphate + H+ + Ribonucleoside  (cytosol)
   Genes: NZ_CP036532_1_3005524_3003995

25. 5'-nucleotidase (dIMP), EC 3.1.3.5
   H2O + dIMP -> Phosphate + Deoxyinosine  (cytosol)
   Genes: NZ_CP036532_1_3005524_3003995

26. nucleoside-triphosphatase (dITP), EC 3.6.1.15
   H2O + dITP -> Phosphate + H+ + dIDP  (cytosol)

27. nucleoside-triphosphatase (XTP), EC 3.6.1.15
   H2O + XTP -> Phosphate + H+ + XDP  (cytosol)

28. nucleoside triphosphate phosphohydrolase, EC 3.6.1.15
   H2O + dGTP -> Phosphate + H+ + dGDP  (cytosol)

29. nucleoside triphosphate phosphohydrolase, EC 3.6.1.15
   H2O + dATP -> Phosphate + H+ + dADP  (cytosol)

30. nucleoside triphosphate phosphohydrolase, EC 3.6.1.15
   H2O + dCTP -> Phosphate + H+ + dCDP  (cytosol)

31. NUCLEOSIDE-TRIPHOSPHATASE-RXN, EC 3.6.1.15
   H2O + TTP -> Phosphate + H+ + dTDP  (cytosol)

Genes: NZ_CP036532_1_3359788_3361308, NZ_CP036532_1_3384736_3383213, NZ_CP036532_1_2027939_2026866, NZ_CP036532_1_2214343_2213303, NZ_CP036532_1_268346_266868, NZ_CP036532_1_2923051_2921999, NZ_CP036532_1_2980533_2982134, NZ_CP036532_1_407909_407160, NZ_CP036532_1_642434_641370, NZ_CP036532_1_3005524_3003995, NZ_CP036532_1_1956118_1954496

Subsystem: UTP and CTP dephosphorylation I